Organism: Halobellus clavatus. Proteins placed by automatic annotation (unreviewed entries).

Sub-pathway: (S)-dihydroorotate from bicarbonate
Step 1 of 3: carbamoyl-phosphate synthase (glutamine-hydrolyzing) (EC 6.3.5.5); glutaminase (EC 3.5.1.2). Genes: carA (SAMN04487946_11532, A0A1H3JTR5)
  hydrogencarbonate + L-glutamine + 2 ATP + H2O = carbamoyl phosphate + L-glutamate + 2 ADP + phosphate + 2 H(+) [RHEA:18633]
  L-glutamine + H2O = L-glutamate + NH4(+) [RHEA:15889]
Step 1 of 3: carbamoyl-phosphate synthase (glutamine-hydrolyzing) (EC 6.3.5.5); carbamoyl-phosphate synthase (ammonia) (EC 6.3.4.16). Genes: carB (SAMN04487946_11438, A0A1H3JKY7)
  hydrogencarbonate + L-glutamine + 2 ATP + H2O = carbamoyl phosphate + L-glutamate + 2 ADP + phosphate + 2 H(+) [RHEA:18633]
  hydrogencarbonate + NH4(+) + 2 ATP = carbamoyl phosphate + 2 ADP + phosphate + 2 H(+) [RHEA:18029]
Step 2 of 3: aspartate carbamoyltransferase (EC 2.1.3.2). Genes: pyrB (SAMN04487946_106117, A0A1H3H2I1)
  carbamoyl phosphate + L-aspartate = N-carbamoyl-L-aspartate + phosphate + H(+) [RHEA:20013]
Step 3 of 3: dihydroorotase (EC 3.5.2.3). Genes: pyrC (SAMN04487946_101656, A0A1H3DM28)
  (S)-dihydroorotate + H2O = N-carbamoyl-L-aspartate + H(+) [RHEA:24296]

Sub-pathway: orotate from (S)-dihydroorotate (quinone route)
Step 1 of 1: dihydroorotate dehydrogenase (quinone) (EC 1.3.5.2). Genes: pyrD (SAMN04487946_1024, A0A1H3E4Q4)
  (S)-dihydroorotate + a quinone = orotate + a quinol [RHEA:30187]

Sub-pathway: UMP from orotate
Step 1 of 2: orotate phosphoribosyltransferase (EC 2.4.2.10). Genes: pyrE (SAMN04487946_11356, A0A1H3JF06)
  orotidine 5'-phosphate + diphosphate = orotate + 5-phospho-alpha-D-ribose 1-diphosphate [RHEA:10380]
Step 2 of 2: orotidine-5'-phosphate decarboxylase (EC 4.1.1.23). Genes: pyrF (SAMN04487946_11218, A0A1H3J606)
  orotidine 5'-phosphate + H(+) = UMP + CO2 [RHEA:11596]

Pathway: UMP biosynthesis via de novo pathway (pyrimidine metabolism) in Halobellus clavatus.
